Pathway: Platelet activation - Dipodomys ordii (Ord's kangaroo rat)
KEGG pathway dord04611
Organism: Dipodomys ordii (Ord's kangaroo rat) (Eukaryotes > Animals > Mammals > Rodents)
Genes are placed on KEGG's reference pathway by orthology. The organism may not use every step.
Class: Organismal Systems > Immune system

Interactions and regulation (reference wiring, genes placed by orthology):
- F2 activates F2r.
- F2r activates Gna13 and Gnaq.
- Gna13 activates Arhgef1/Arhgef12.
- Arhgef1/Arhgef12 activates Rhoa.
- Rhoa activates Rock1/Rock2.
- Rock1/Rock2 activates Ppp1cb group (Ppp1cb, Ppp1ca, Ppp1cc, Ppp1r12a) by phosphorylation.
- Ppp1cb group activates 105993816 [MYL12] by dephosphorylation.
- Gnaq activates Plcb2 group (Plcb2, Plcb1, Plcb4, Plcb3).
- Plcb2 group activates D-myo-Inositol 1,4,5-trisphosphate and Diacylglycerol.
- D-myo-Inositol 1,4,5-trisphosphate activates Itpr1/Itpr2/Itpr3.
- Diacylglycerol activates Prkcz/Prkci and Rasgrp1/Rasgrp2.
- Rasgrp1/Rasgrp2 activates Rap1a/Rap1b.
- Rasgrp1/Rasgrp2 indirectly activates Pla2g4e group (Pla2g4e, Pla2g4d, Pla2g4a, Pla2g4c, 105981182 [PLA2G4]).
- Rap1a/Rap1b activates Apbb1ip.
- Apbb1ip activates Tln2/Tln1.
- Tln2/Tln1 activates Itga2b/Itgb3.
- Itga2b/Itgb3 activates Gna13.
- Itga2b/Itgb3 binds Fga/Fgb/Fgg.
- Gna13 activates Src.
- Src activates Arhgap35 by phosphorylation.
- Src activates 105996461 [FCGR2A].
- Arhgap35 inhibits Rhoa.
- 105996461 [FCGR2A] activates Syk.
- Syk activates Plcg2.
- Plcg2 activates D-myo-Inositol 1,4,5-trisphosphate and Diacylglycerol.
- Pla2g4e group activates Arachidonate.
- Prkcz/Prkci activates Rap1a/Rap1b.
- Stim1 indirectly activates Orai1.
- ADP activates P2ry1 and P2ry12.
- P2ry1 activates Gnaq.
- P2ry12 activates Gnai1/Gnai2/Gnai3.
- Gnai1/Gnai2/Gnai3 activates Pik3cg/Pik3r5/Pik3r6.
- Gnai1/Gnai2/Gnai3 inhibits Adcy1 group (Adcy1, Adcy2, Adcy3, Adcy4, Adcy5, Adcy6, Adcy7, Adcy8, Adcy9).
- Adcy1 group activates 3',5'-Cyclic AMP.
- 3',5'-Cyclic AMP inhibits Itpr1/Itpr2/Itpr3.
- 3',5'-Cyclic AMP activates Prkacb/Prkaca.
- Prkacb/Prkaca activates Vasp by phosphorylation.
- Vasp activates Actb/Actg1.
- Actb/Actg1 activates Itga2b/Itgb3.
- Calcium cation activates Mylk2 group (Mylk2, Mylk4, Mylk, Mylk3) and Rasgrp1/Rasgrp2.
- Mylk2 group activates 105993816 [MYL12] by phosphorylation.
- Fermt3 activates Itga2b/Itgb3.
- Col1a2/Col1a1/Col3a1 activates Gp6 and Itga2/Itgb1.
- Gp6 binds Lyn and Fyn.
- Itga2/Itgb1 activates Pik3cd group (Pik3cd, Pik3cb, Pik3ca, Pik3r1, Pik3r3, 106000559 [PIK3CA_B_D]).
- Pik3cd group indirectly activates the complex of Lcp2 + Btk + Plcg2 and Akt1/Akt3/Akt2.
- Akt1/Akt3/Akt2 activates Nos3 by phosphorylation.
- Nos3 activates Nitric oxide.
- Nitric oxide activates Gucy1a2 group (Gucy1a2, Gucy1a1, Gucy1b1, 105999722 [GUCY1B]).
- Gucy1a2 group activates 3',5'-Cyclic GMP.
- 3',5'-Cyclic GMP activates Prkg1/Prkg2.
- Prkg1/Prkg2 activates Mapk13/Mapk14/105992729 [P38].
- Mapk13/Mapk14/105992729 [P38] activates Mapk3/Mapk1.
- Mapk3/Mapk1 indirectly activates Pla2g4e group.
- Prostaglandin I2 activates Ptgir.
- Ptgir activates Gnas/105991667 [GNAS].
- Gnas/105991667 [GNAS] activates Adcy1 group.
- Phosphatidylinositol-3,4,5-trisphosphate activates Rasgrp1/Rasgrp2 and Akt1/Akt3/Akt2.
- Adamts13 inhibits Vwf.
- Vwf activates the complex of Gp1ba + Gp1bb + Gp9 + Gp5.
- The complex of Gp1ba + Gp1bb + Gp9 + Gp5 binds Lyn.
- The complex of Gp1ba + Gp1bb + Gp9 + Gp5 activates Pik3cd group.
- Ptgs1 activates Prostaglandin H2 and Prostaglandin G2.
- Tbxas1 activates Thromboxane A2.

Genes:
- Ptgs1 (105996185): prostaglandin G/H synthase 1 [K00509; EC 1.14.99.1]
- Mylk2 (105981620): myosin light chain kinase 2, skeletal/cardiac muscle [K00907; EC 2.7.11.18]
- Mylk4 (105985888): myosin light chain kinase family member 4 [K00907; EC 2.7.11.18]
- Mylk (105987974): myosin light chain kinase, smooth muscle isoform X1 [K00907; EC 2.7.11.18]
- Mylk3 (106000844): myosin light chain kinase 3 [K00907; EC 2.7.11.18]
- Pik3cd (105999080): phosphatidylinositol 4,5-bisphosphate 3-kinase catalytic subunit delta isoform isoform X1 [K00922; EC 2.7.1.153]
- Pik3cb (105999614): phosphatidylinositol 4,5-bisphosphate 3-kinase catalytic subunit beta isoform [K00922; EC 2.7.1.153]
- 106000559: phosphatidylinositol 4,5-bisphosphate 3-kinase catalytic subunit delta isoform-like isoform X1 [K00922; EC 2.7.1.153]
- Pik3ca (106001473): phosphatidylinositol 4,5-bisphosphate 3-kinase catalytic subunit alpha isoform isoform X1 [K00922; EC 2.7.1.153]
- F2 (105996039): prothrombin [K01313; EC 3.4.21.5]
- Tbxas1 (105989534): thromboxane-A synthase [K01832; EC 5.3.99.5]
- Pik3r1 (105985370): phosphatidylinositol 3-kinase regulatory subunit alpha isoform X1 [K02649]
- Pik3r3 (105986178): phosphatidylinositol 3-kinase regulatory subunit gamma [K02649]
- Vwf (105991038): von Willebrand factor [K03900]
- Fga (105995857): fibrinogen alpha chain [K03903]
- Fgb (105995829): fibrinogen beta chain [K03904]
- Fgg (105995881): fibrinogen gamma chain [K03905]
- F2r (105992430): proteinase-activated receptor 1 [K03914]
- Ptgir (105998080): prostacyclin receptor [K04263]
- P2ry1 (105985605): P2Y purinoceptor 1 [K04270]
- P2ry12 (105995986): P2Y purinoceptor 12 [K04298]
- Prkacb (105987133): cAMP-dependent protein kinase catalytic subunit beta isoform X1 [K04345; EC 2.7.11.11]
- Prkaca (105999274): cAMP-dependent protein kinase catalytic subunit alpha [K04345; EC 2.7.11.11]
- Rasgrp1 (105981023): RAS guanyl-releasing protein 1 [K04350]
- Rap1a (105991859): ras-related protein Rap-1A [K04353]
- Mapk3 (105981830): mitogen-activated protein kinase 3 [K04371; EC 2.7.11.24]
- Mapk1 (105997225): mitogen-activated protein kinase 1 [K04371; EC 2.7.11.24]
- 105992729: mitogen-activated protein kinase 12 [K04441; EC 2.7.11.24]
- Mapk13 (105995746): mitogen-activated protein kinase 13 [K04441; EC 2.7.11.24]
- Mapk14 (105995771): mitogen-activated protein kinase 14 isoform X1 [K04441; EC 2.7.11.24]
- Akt1 (105983045): RAC-alpha serine/threonine-protein kinase [K04456; EC 2.7.11.1]
- Akt3 (105986533): RAC-gamma serine/threonine-protein kinase isoform X1 [K04456; EC 2.7.11.1]
- Akt2 (105998099): RAC-beta serine/threonine-protein kinase [K04456; EC 2.7.11.1]
- Rhoa (105994567): transforming protein RhoA [K04513]
- Rock1 (105984641): rho-associated protein kinase 1 [K04514; EC 2.7.11.39]
- Gnai1 (105992957): guanine nucleotide-binding protein G(i) subunit alpha [K04630]
- Gnai2 (105994573): guanine nucleotide-binding protein G(i) subunit alpha [K04630]
- Gnai3 (105997470): guanine nucleotide-binding protein G(i) subunit alpha [K04630]
- Gnas (105991666): guanine nucleotide-binding protein G(s) subunit alpha isoform X1 [K04632]
- 105991667: neuroendocrine secretory protein 55-like [K04632]
- Gnaq (105987253): guanine nucleotide-binding protein G(q) subunit alpha [K04634]
- Gna13 (106003117): guanine nucleotide-binding protein subunit alpha-13 [K04639]
- Itpr1 (105981338): inositol 1,4,5-trisphosphate receptor type 1 isoform X1 [K04958]
- Itpr2 (106001099): inositol 1,4,5-trisphosphate receptor type 2 isoform X1 [K04959]
- Itpr3 (105999871): inositol 1,4,5-trisphosphate receptor type 3 isoform X1 [K04960]
- Actb (105990935): actin, cytoplasmic 1 [K05692]
- Actg1 (105998427): actin, cytoplasmic 2 [K05692]
- Fyn (105998151): tyrosine-protein kinase Fyn [K05703; EC 2.7.10.2]
- Src (105981781): proto-oncogene tyrosine-protein kinase Src [K05704; EC 2.7.10.2]
- Itgb1 (105980489): integrin beta-1 [K05719]
- Arhgap35 (105998119): glucocorticoid receptor DNA-binding factor 1 [K05732]
- Lyn (105980494): tyrosine-protein kinase Lyn isoform X1 [K05854; EC 2.7.10.2]
- Syk (105993222): tyrosine-protein kinase SYK isoform X1 [K05855; EC 2.7.10.2]
- Plcb2 (105981148): 1-phosphatidylinositol 4,5-bisphosphate phosphodiesterase beta-2 [K05858; EC 3.1.4.11]
- Plcb1 (105981715): 1-phosphatidylinositol 4,5-bisphosphate phosphodiesterase beta-1 isoform X1 [K05858; EC 3.1.4.11]
- Plcb4 (105981749): 1-phosphatidylinositol 4,5-bisphosphate phosphodiesterase beta-4 [K05858; EC 3.1.4.11]
- Plcb3 (105989246): 1-phosphatidylinositol 4,5-bisphosphate phosphodiesterase beta-3 [K05858; EC 3.1.4.11]
- Plcg2 (105982979): 1-phosphatidylinositol 4,5-bisphosphate phosphodiesterase gamma-2 [K05859; EC 3.1.4.11]
- Prkci (105985560): protein kinase C iota type [K06069; EC 2.7.11.13]
- Col1a2 (105992946): collagen alpha-2(I) chain [K06236]
- Col1a1 (106003243): collagen alpha-1(I) chain [K06236]
- Gp5 (105987964): platelet glycoprotein V [K06260]
- Gp1ba (105983299): platelet glycoprotein Ib alpha chain [K06261]
- Gp1bb (105997197): platelet glycoprotein Ib beta chain [K06262]
- Gp9 (105997801): platelet glycoprotein IX [K06263]
- Gp6 (105999542): platelet glycoprotein VI [K06264]
- Ppp1cb (105983690): serine/threonine-protein phosphatase PP1-beta catalytic subunit [K06269; EC 3.1.3.16]
- Ppp1ca (105989189): serine/threonine-protein phosphatase PP1-alpha catalytic subunit [K06269; EC 3.1.3.16]
- Ppp1cc (105990644): serine/threonine-protein phosphatase PP1-gamma catalytic subunit [K06269; EC 3.1.3.16]
- Ppp1r12a (105987486): protein phosphatase 1 regulatory subunit 12A [K06270]
- Tln2 (105980943): talin-2 [K06271]
- Tln1 (105993370): talin-1 isoform X1 [K06271]
- Vasp (105998108): vasodilator-stimulated phosphoprotein [K06274]
- 105996461: low affinity immunoglobulin gamma Fc receptor II-a [K06472]
- Itga2b (105997503): integrin alpha-IIb [K06476]
- Itga2 (105987295): integrin alpha-2 [K06481]
- Itgb3 (105998521): integrin beta-3 [K06493]
- Lcp2 (105994948): lymphocyte cytosolic protein 2 [K07361]
- Btk (105999931): tyrosine-protein kinase BTK [K07370; EC 2.7.10.2]
- Prkg1 (105986321): cGMP-dependent protein kinase 1 isoform X1 [K07376; EC 2.7.11.12]
- Arhgef12 (105980625): Rho guanine nucleotide exchange factor 12 [K07532]
- Rap1b (105989638): ras-related protein Rap-1b [K07836]
- Adcy1 (105998287): adenylate cyclase type 1 [K08041; EC 4.6.1.1]
- Adcy2 (105983849): adenylate cyclase type 2 [K08042; EC 4.6.1.1]
- Adcy3 (105983683): adenylate cyclase type 3 isoform X1 [K08043; EC 4.6.1.1]
- Adcy4 (105992475): adenylate cyclase type 4 [K08044; EC 4.6.1.1]
- Adcy5 (105987907): adenylate cyclase type 5 [K08045; EC 4.6.1.1]
- Adcy6 (105987548): adenylate cyclase type 6 [K08046; EC 4.6.1.1]
- Adcy7 (105994440): adenylate cyclase type 7 isoform X1 [K08047; EC 4.6.1.1]
- Adcy8 (105992323): adenylate cyclase type 8 isoform X1 [K08048; EC 4.6.1.1]
- Adcy9 (105981874): adenylate cyclase type 9 [K08049; EC 4.6.1.1]
- Snap23 (105981160): synaptosomal-associated protein 23 [K08508]
- Vamp8 (106000230): vesicle-associated membrane protein 8 [K08512]
- Adamts13 (105995613): LOW QUALITY PROTEIN: A disintegrin and metalloproteinase with thrombospondin motifs 13 [K08627; EC 3.4.24.87]
- Gucy1a2 (105980723): guanylate cyclase soluble subunit alpha-2 [K12318; EC 4.6.1.2]
- Gucy1a1 (105995912): guanylate cyclase soluble subunit alpha-3 [K12318; EC 4.6.1.2]
- Gucy1b1 (105995942): guanylate cyclase soluble subunit beta-1 [K12319; EC 4.6.1.2]
- 105999722: guanylate cyclase soluble subunit beta-2-like [K12319; EC 4.6.1.2]
- Arhgef1 (105998061): Rho guanine nucleotide exchange factor 1 [K12330]
- Rasgrp2 (105989216): RAS guanyl-releasing protein 2 isoform X1 [K12361]
- 105993816: myosin regulatory light polypeptide 9 [K12757]
- Nos3 (105993873): nitric oxide synthase, endothelial [K13242; EC 1.14.13.39]
- Orai1 (105990658): calcium release-activated calcium channel protein 1 [K16056]
- Stim1 (105984060): stromal interaction molecule 1 [K16059]
- Pla2g4e (105980999): cytosolic phospholipase A2 epsilon [K16342; EC 3.1.1.4]
- Pla2g4d (105981078): cytosolic phospholipase A2 delta [K16342; EC 3.1.1.4]
- 105981182: cytosolic phospholipase A2 beta-like [K16342; EC 3.1.1.4]
- Pla2g4a (105989682): cytosolic phospholipase A2 [K16342; EC 3.1.1.4]
- Pla2g4c (106000934): cytosolic phospholipase A2 gamma [K16342; EC 3.1.1.4]
- Fermt3 (105989255): kindlin 3 [K17084]
- Rock2 (105983611): rho-associated protein kinase 2 [K17388; EC 2.7.11.39]
- Apbb1ip (105984417): amyloid beta A4 precursor protein-binding family B member 1-interacting protein [K17704]
- Prkcz (105997124): protein kinase C zeta type [K18952; EC 2.7.11.13]
- Prkg2 (105988515): cGMP-dependent protein kinase 2 isoform X1 [K19477; EC 2.7.11.12]
- Col3a1 (105996104): collagen alpha-1(III) chain [K19720]
- Pik3cg (105999671): phosphatidylinositol 4,5-bisphosphate 3-kinase catalytic subunit gamma isoform isoform X1 [K21289; EC 2.7.1.153]
- Pik3r5 (105983204): phosphoinositide 3-kinase regulatory subunit 5 isoform X1 [K21290]
- Pik3r6 (105983274): LOW QUALITY PROTEIN: phosphoinositide 3-kinase regulatory subunit 6 [K21290]
